Ligases: forming carbon-nitrogen bonds (EC 6.3) in the metabolic network rhea_LEIMA of Leishmania major

- adenylosuccinate synthase: IMP + GTP + L-aspartate + 2 H(+) <=> GDP + N6-(1,2-Dicarboxyethyl)-AMP + phosphate [generic compartment 1]. Genes: LMJF_13_1190. EC 6.3.4.4
